Organism: Digitaria exilis
Source: MapMan bin assignment (PLAZA 5.0)

Genes assigned to this bin (9):
Dexi3A01G0002480, Dexi5B01G0030390, DexiUA01G0005660, Dexi7A01G0010600, Dexi8A01G0002570, Dexi5A01G0030060, Dexi7B01G0011430, Dexi3B01G0002570, Dexi8B01G0002380

MapMan bin: RNA biosynthesis > DNA-dependent RNA polymerase (Pol) complexes > Pol I-V shared regulatory components > subunit 5
Identifier: 15.1.6.3
Parent bin: RNA biosynthesis > DNA-dependent RNA polymerase (Pol) complexes > Pol I-V shared regulatory components
